Organism: Penicillium solitum. Proteins placed by automatic annotation (unreviewed entries).

Sub-pathway: dUMP from dCTP (dUTP route)
Step 2 of 2: dUTP diphosphatase (EC 3.6.1.23). Genes: PENSOL_c001G06468 (A0A1V6RPI3)
  dUTP + H2O = dUMP + diphosphate + H(+) [RHEA:10248]

Pathway: dUMP biosynthesis (pyrimidine metabolism) in Penicillium solitum.
